# Taurine and hypotaurine metabolism - Parerythrobacter aurantius
KEGG pathway paui00430
Organism: Parerythrobacter aurantius (Prokaryotes > Bacteria > Alphaproteobacteria > Parerythrobacter)
The steps and any description are KEGG's general ones. This genome's genes are matched to them by orthology.
Only part of this genome's gene assignments is listed here.
Class: Metabolism > Metabolism of other amino acids

## Reactions
* L-Alanine <=> Pyruvate. L-Alanine + NAD+ + H2O <=> Pyruvate + Ammonia + NADH + H+ (R00396, EC 1.4.1.1). Catalysed by alanine dehydrogenase: ald (WAB17_07240).
